MapMan bin: Protein homeostasis > protein quality control > ER Quality Control (ERQC) machinery > calnexin/calreticulin chaperone system > alpha-1,2 mannosidase (MNS)
Species: Beta vulgaris subsp. vulgaris
Database: MapMan bin assignment (MapMan store resource 534)
Identifier: 19.1.1.1.3
Parent bin: Protein homeostasis > protein quality control > ER Quality Control (ERQC) machinery > calnexin/calreticulin chaperone system

Genes assigned to this bin (1):
- bv_003750_fxhy
